AMP biosynthesis via de novo pathway in Caproiciproducens galactitolivorans

Class: Purine metabolism. Proteins placed by automatic annotation (unreviewed entries).

Sub-pathway: AMP from IMP
Step 1 of 2: adenylosuccinate synthase (EC 6.3.4.4). Genes: purA (CAGA_17670, A0A4Z0YE74)
  IMP + L-aspartate + GTP = N(6)-(1,2-dicarboxyethyl)-AMP + GDP + phosphate + 2 H(+) [RHEA:15753]
Step 2 of 2: adenylosuccinate lyase (EC 4.3.2.2). Genes: purB (CAGA_17680, A0A4Z0XZS0)
  N(6)-(1,2-dicarboxyethyl)-AMP = fumarate + AMP [RHEA:16853]
  (2S)-2-[5-amino-1-(5-phospho-beta-D-ribosyl)imidazole-4-carboxamido]succinate = 5-amino-1-(5-phospho-beta-D-ribosyl)imidazole-4-carboxamide + fumarate [RHEA:23920]
